# Vitamin digestion and absorption - Spodoptera litura (tobacco cutworm)
KEGG pathway sliu04977
Organism: Spodoptera litura (tobacco cutworm) (Eukaryotes > Animals > Insects > Lepidoptera)
Derived from the reference map by orthology, which does not show that the pathway is active here.
Class: Organismal Systems > Digestive system

Interactions and regulation (reference wiring, genes placed by orthology)
  Key: -> activation, -| inhibition, => induced expression, =| repressed expression, --- binding, -+- dissociation, ..> indirect effect, -/- lost interaction, ... state change.
  111358249 [CUBN] --- Amnionless
  Cyanocobalamin/Methylcobalamin/Cobamide coenzyme --- 111358249 [CUBN]

Genes
  111358249: cubilin-like [K14616]
  Amnionless (111349506): protein amnionless [K18259]
  LOC111362660 (111362660): multidrug resistance-associated protein 1 isoform X1 [K05665; EC 7.6.2.3]
